Pathway: Protein export - Methanococcoides orientis
KEGG pathway melo03060
Organism: Methanococcoides orientis (Prokaryotes > Archaea > Methanobacteriota > Methanococcoides)
Projected from a reference pathway through KEGG orthologs, so not all of it need apply to this organism.
Class: Genetic Information Processing > Folding, sorting and degradation

The protein export is the active transport of proteins from the cytoplasm to the exterior of the cell, or to the periplasmic compartment in Gram-negative bacteria. The sec dependent pathway is the general protein export system that transports newly synthesized proteins into or across the cell membrane. The translocation channel is formed from a conserved trimeric membrane protein complex, called the Sec61/SecY complex. The twin-arginine translocation (Tat) pathway is another protein transport system that transports folded proteins in bacteria, archaea, and chloroplasts. Many Tat systems comprise three functionally different membrane proteins, TatA, TatB, and TatC, but TatA and TatE seem to have overlapping functions, with TatA having by far the more important role.

## Genes
* secY (J7W08_01080): preprotein translocase subunit SecY [K03076]
* J7W08_11150: preprotein translocase subunit SecD [K03072]
* J7W08_11145: protein translocase subunit SecF [K03074]
* J7W08_01360: signal recognition particle protein Srp54 [K03106; EC 3.6.5.4]
* ffs (J7W08_08900): signal recognition particle sRNA [K01983]
* ftsY (J7W08_01615): signal recognition particle-docking protein FtsY [K03110]
* J7W08_10905: protein translocase SEC61 complex subunit gamma [K07342]
* J7W08_11665: signal recognition particle protein Srp19 [K03105]
* J7W08_05425: twin-arginine translocase TatA/TatE family subunit [K03116]
* tatC (J7W08_05420): twin-arginine translocase subunit TatC [K03118]
* J7W08_05445: preprotein translocase subunit TatC [K03118]
* J7W08_10045: signal peptidase I [K13280; EC 3.4.21.89]
